Erythritol degradation in Sphingomonas jatrophae

Class: Carbohydrate metabolism. Proteins placed by automatic annotation (unreviewed entries).

Member: L-erythrulose-1-phosphate isomerase (EC 5.3.1.33). Genes: tpiA (SAMN05192580_0149, A0A1I6JE22)
  L-erythrulose 1-phosphate = D-erythrulose 4-phosphate [RHEA:49588]
